One subsystem of 2592068.3 (emmamglass/ProbioticsAndWomensHealth), a genome-scale metabolic model of Tsukamurella conjunctivitidis: 7 reactions and 16 genes.
The model file names no subsystems; reactions are grouped by the subsystem or pathway that their identifiers have in BiGG, VMH, KEGG or MetaCyc, so a group may be only a fragment of its pathway.
Gene identifiers with a prefix, such as tsm:ASU32_20040, appear to be sequence matches in KEGG and can belong to other species.

reaction | equation | compartment | EC | gene rule | PMID
Androsta-1,4-Diene-3,17-Dione,Nadh:Oxygen Oxidoreductase (9Alpha-Hydroxylating) | 1,4-Androstadiene-3,17-dione + NADH + O2 + H+ -> 9alpha-Hydroxyandrosta-1,4-diene-3,17-dione + H2O + NAD | cytosol | 1.14.13.142 | tsm:ASU32_20040 or nfa:NFA_40990 or tpr:Tpau_3849 or rcr:NCTC10994_02095 or tsm:ASU32_19920 or tsm:ASU32_21935 | -
3-Hydroxy-9,10-Secoandrosta-1,3,5(10)-Triene-9,17-Dione,Fmnh2:Oxygen Oxidoreductase | 3-HSA + O2 + FMNH2 -> 3,4-Dihydroxy-9,10-secoandrosta-1,3,5(10)-triene-9,17-dione + H2O + FMN | cytosol | 1.14.14.12 | tsm:ASU32_21890 or tsm:ASU32_03020 or tsm:ASU32_21905 | -
3,4-Dihydroxy-9,10-Secoandrosta-1,3,5(10)-Triene-9,17-Dione:Oxygen 4,5-Oxidoreductase (Decyclizing) | 3,4-Dihydroxy-9,10-secoandrosta-1,3,5(10)-triene-9,17-dione + O2 -> 3-Hydroxy-5,9,17-trioxo-4,5:9,10-disecoandrosta-1(10),2-dien-4-oate + H+ | cytosol | 1.13.11.25 | tsm:ASU32_21895 | -
4,5:9,10-Diseco-3-Hydroxy-5,9,17-Trioxoandrosta-1(10),2-Diene-4-Oate Hydrolase ( (2Z,4Z)-2-Hydroxyhexa-2,4-Dienoate-Forming) | H2O + 3-Hydroxy-5,9,17-trioxo-4,5:9,10-disecoandrosta-1(10),2-dien-4-oate -> 3-[(3aS,4S,7aS)-7a-methyl-1,5-dioxo-octahydro-1H-inden-4-yl]propanoate + (2Z,4Z)-2-hydroxyhexa-2,4-dienoate + H+ | cytosol | 3.7.1.17 | tsm:ASU32_21900 | -
5-androstene-3,17-dione delta5-delta4-isomerase | 5-Androstene-3,17-dione <-> Androstenedione | cytosol | 5.3.3.1 | tsm:ASU32_21945 or mll:B1R94_24840 | -
Cholesterol:Nad+ 3-Oxidoreductase | Cholesterol + NAD <-> Cholestenone + NADH + H+ | cytosol | 1.1.1.145, 5.3.3.1 | mhas:MHAS_03213 | -
Cholesterol:oxygen oxidoreductase | O2 + Cholesterol -> Cholestenone + H2O2 | cytosol | 1.1.3.6 | nah:F5544_30890 or tsm:ASU32_18485 | -

Subsystem: Steroid degradation